Protein biosynthesis > translation initiation > Pre-Initiation Complex (PIC) module > eIF2 Met-tRNA binding factor activity > eIF2 Met-tRNA binding factor complex
Aegilops tauschii, MapMan bin assignment (PLAZA 5.0)

Identifier: 17.4.1.2.1
Parent bin: Protein biosynthesis > translation initiation > Pre-Initiation Complex (PIC) module > eIF2 Met-tRNA binding factor activity
Child terms with annotated genes: Protein biosynthesis > translation initiation > Pre-Initiation Complex (PIC) module > eIF2 Met-tRNA binding factor activity > eIF2 Met-tRNA binding factor complex > component eIF2-alpha (2); Protein biosynthesis > translation initiation > Pre-Initiation Complex (PIC) module > eIF2 Met-tRNA binding factor activity > eIF2 Met-tRNA binding factor complex > component eIF2-beta (2); Protein biosynthesis > translation initiation > Pre-Initiation Complex (PIC) module > eIF2 Met-tRNA binding factor activity > eIF2 Met-tRNA binding factor complex > component eIF2-gamma (3)

Protein biosynthesis > translation initiation > Pre-Initiation Complex (PIC) module > eIF2 Met-tRNA binding factor activity > eIF2 Met-tRNA binding factor complex > component eIF2-alpha (2):
AET2Gv20168400, AET4Gv20499600

Protein biosynthesis > translation initiation > Pre-Initiation Complex (PIC) module > eIF2 Met-tRNA binding factor activity > eIF2 Met-tRNA binding factor complex > component eIF2-beta (2):
AET2Gv20210000, AET4Gv20453400

Protein biosynthesis > translation initiation > Pre-Initiation Complex (PIC) module > eIF2 Met-tRNA binding factor activity > eIF2 Met-tRNA binding factor complex > component eIF2-gamma (3):
AET1Gv20807300, AET1Gv20979000, AET5Gv20201100
